# Lysine degradation - Cebus imitator (Panamanian white-faced capuchin)
KEGG pathway cimi00310
Organism: Cebus imitator (Panamanian white-faced capuchin) (Eukaryotes > Animals > Mammals > Primates)
Projected from a reference pathway through KEGG orthologs, so not all of it need apply to this organism.
Class: Metabolism > Amino acid metabolism

## Lysine degradation, lysine => saccharopine => acetoacetyl-CoA (module M00032, complete in this genome)
(1) L-Lysine => N6-(L-1,3-Dicarboxypropyl)-L-lysine. N6-(L-1,3-Dicarboxypropyl)-L-lysine + NADP+ + H2O <=> L-Lysine + 2-Oxoglutarate + NADPH + H+ (R00716, EC 1.5.1.8). Catalysed by alpha-aminoadipic semialdehyde synthase: 108297229, AASS (108292795).
(2) N6-(L-1,3-Dicarboxypropyl)-L-lysine <=> L-2-Aminoadipate 6-semialdehyde. N6-(L-1,3-Dicarboxypropyl)-L-lysine + NAD+ + H2O <=> L-Glutamate + L-2-Aminoadipate 6-semialdehyde + NADH + H+ (R02313, EC 1.5.1.9). Catalysed by alpha-aminoadipic semialdehyde synthase: 108297229, AASS.
(3) L-2-Aminoadipate 6-semialdehyde => L-2-Aminoadipate. L-2-Aminoadipate 6-semialdehyde + NAD+ + H2O <=> L-2-Aminoadipate + NADH + H+ (R03102, EC 1.2.1.31). Catalysed by aldehyde dehydrogenase family 7 member A1: 108301874, ALDH7A1 (108284323). Alternatively: L-2-Aminoadipate 6-semialdehyde + NADP+ + H2O <=> L-2-Aminoadipate + NADPH + H+ (R03103, EC 1.2.1.31). Catalysed by aldehyde dehydrogenase family 7 member A1: 108301874, ALDH7A1.
(4) L-2-Aminoadipate <=> 2-Oxoadipate. L-2-Aminoadipate + 2-Oxoglutarate <=> 2-Oxoadipate + L-Glutamate (R01939, EC 2.6.1.39). Catalysed by kynurenine/2-aminoadipate aminotransferase: AADAT (108316691).
(5) 2-Oxoadipate + Enzyme N6-(lipoyl)lysine => [Dihydrolipoyllysine-residue succinyltransferase] S-glutaryldihydrolipoyllysine. 2-Oxoadipate + Enzyme N6-(lipoyl)lysine <=> [Dihydrolipoyllysine-residue succinyltransferase] S-glutaryldihydrolipoyllysine + CO2 (R01940, EC 1.2.4.-). Catalysed by 2-oxoadipate dehydrogenase E1 component: DHTKD1 (108305278). Alternatively: 2-Oxoadipate + Thiamin diphosphate <=> 4-Carboxy-1-hydroxybutyryl-ThPP + CO2 (R13166, EC 1.2.4.-). Catalysed by 2-oxoadipate dehydrogenase E1 component: DHTKD1. Then: 4-Carboxy-1-hydroxybutyryl-ThPP + Enzyme N6-(lipoyl)lysine <=> [Dihydrolipoyllysine-residue succinyltransferase] S-glutaryldihydrolipoyllysine + Thiamin diphosphate (R13167, EC 1.2.4.-). Catalysed by 2-oxoadipate dehydrogenase E1 component: DHTKD1.
(6) [Dihydrolipoyllysine-residue succinyltransferase] S-glutaryldihydrolipoyllysine => Glutaryl-CoA. Glutaryl-CoA + Enzyme N6-(dihydrolipoyl)lysine <=> CoA + [Dihydrolipoyllysine-residue succinyltransferase] S-glutaryldihydrolipoyllysine (R02571, EC 2.3.1.61). Catalysed by 2-oxoglutarate dehydrogenase E2 component (dihydrolipoamide succinyltransferase): 108291913, DLST (108304453), 108313874.
  Alternative to steps 5-6: 2-Oxoadipate => Glutaryl-CoA. 2-Oxoadipate + CoA + NAD+ <=> Glutaryl-CoA + CO2 + NADH + H+ (R01933, EC 1.2.1.-). Catalysed by dihydrolipoyl dehydrogenase: DLD (108316759); 2-oxoglutarate dehydrogenase E2 component (dihydrolipoamide succinyltransferase): 108291913, DLST, 108313874; 2-oxoadipate dehydrogenase E1 component: DHTKD1.
(7) New starting compound: Enzyme N6-(dihydrolipoyl)lysine => Enzyme N6-(lipoyl)lysine. Enzyme N6-(dihydrolipoyl)lysine + NAD+ <=> Enzyme N6-(lipoyl)lysine + NADH + H+ (R07618, EC 1.8.1.4). Catalysed by dihydrolipoyl dehydrogenase: DLD.
(8) From the product of step 6: Glutaryl-CoA => Crotonoyl-CoA. Glutaryl-CoA + Electron-transferring flavoprotein <=> Crotonoyl-CoA + Reduced electron-transferring flavoprotein + CO2 (R02488, EC 1.3.8.6). Catalysed by glutaryl-CoA dehydrogenase: GCDH (108282033).
(9) Crotonoyl-CoA => (S)-3-Hydroxybutanoyl-CoA. (S)-3-Hydroxybutanoyl-CoA <=> Crotonoyl-CoA + H2O (R03026, EC 4.2.1.17). Catalysed by enoyl-CoA hydratase: ECHS1 (108297204); enoyl-CoA hydratase / 3-hydroxyacyl-CoA dehydrogenase / 3,2-trans-enoyl-CoA isomerase: EHHADH (108311091); enoyl-CoA hydratase / long-chain 3-hydroxyacyl-CoA dehydrogenase: HADHA (108301294).
(10) (S)-3-Hydroxybutanoyl-CoA <=> Acetoacetyl-CoA. (S)-3-Hydroxybutanoyl-CoA + NAD+ <=> Acetoacetyl-CoA + NADH + H+ (R01975, EC 1.1.1.35). Catalysed by 3-hydroxyacyl-CoA dehydrogenase: HADH (108289564); enoyl-CoA hydratase / 3-hydroxyacyl-CoA dehydrogenase / 3,2-trans-enoyl-CoA isomerase: EHHADH.

## Further reactions
  Acetoacetyl-CoA => Acetyl-CoA. 2 Acetyl-CoA <=> CoA + Acetoacetyl-CoA (R00238, EC 2.3.1.9). Catalysed by acetyl-CoA C-acetyltransferase: ACAT2 (108310914), ACAT1 (108316913).
  L-Pipecolate => (S)-2,3,4,5-Tetrahydropyridine-2-carboxylate. L-Pipecolate + Oxygen <=> (S)-2,3,4,5-Tetrahydropyridine-2-carboxylate + Hydrogen peroxide (R02204, EC 1.5.3.7). Catalysed by sarcosine oxidase / L-pipecolate oxidase: PIPOX (108313670).
  Protein lysine => Procollagen 5-hydroxy-L-lysine. Protein lysine + 2-Oxoglutarate + Oxygen <=> Procollagen 5-hydroxy-L-lysine + Succinate + CO2 (R03376, EC 1.14.11.4). Catalysed by procollagen-lysine,2-oxoglutarate 5-dioxygenase 1: PLOD1 (108286509); procollagen-lysine,2-oxoglutarate 5-dioxygenase 2: PLOD2 (108300850); lysyl hydroxylase/galactosyltransferase/glucosyltransferase: PLOD3 (108307954).
  Procollagen 5-hydroxy-L-lysine => 5-(D-Galactosyloxy)-L-lysine-procollagen. UDP-alpha-D-galactose + Procollagen 5-hydroxy-L-lysine <=> UDP + 5-(D-Galactosyloxy)-L-lysine-procollagen (R03380, EC 2.4.1.50). Catalysed by collagen beta-1,O-galactosyltransferase: COLGALT2 (108301263), COLGALT1 (108284524); lysyl hydroxylase/galactosyltransferase/glucosyltransferase: PLOD3.
  L-Hydroxylysine => 5-Phosphooxy-L-lysine. GTP + L-Hydroxylysine <=> GDP + 5-Phosphooxy-L-lysine (R03378, EC 2.7.1.81). Catalysed by hydroxylysine kinase: HYKK (108296769).
  5-Phosphooxy-L-lysine => L-2-Aminoadipate 6-semialdehyde. 5-Phosphooxy-L-lysine + H2O <=> L-2-Aminoadipate 6-semialdehyde + Ammonia + Orthophosphate (R10270, EC 4.2.3.134). Catalysed by 5-phosphonooxy-L-lysine phospho-lyase: PHYKPL (108295924).
  Protein lysine => Protein N6-methyl-L-lysine. Protein lysine + S-Adenosyl-L-methionine <=> Protein N6-methyl-L-lysine + S-Adenosyl-L-homocysteine (R03875, EC 2.1.1.354, 2.1.1.355, 2.1.1.356, 2.1.1.357, 2.1.1.359, 2.1.1.360, 2.1.1.361, 2.1.1.364, 2.1.1.367, 2.1.1.370, 2.1.1.371, 2.1.1.60). Catalysed by [histone H3]-lysine9 N-methyltransferase (ecotropic virus integration site 1 protein): MECOM (108285007); [histone H3]-lysine4 N-trimethyltransferase ASH1L: ASH1L (108297159); [histone H3]-lysine4 N-trimethyltransferase MLL1: KMT2A (108300601); [histone H3]-lysine4 N-trimethyltransferase MLL2: KMT2D (108316029); [histone H3]-lysine4 N-trimethyltransferase MLL3: KMT2C (108297195); [histone H3]-lysine4 N-trimethyltransferase MLL5: KMT2E (108287696); [histone H3]-lysine9 N-trimethyltransferase SUV39H: SUV39H1 (108300896), SUV39H2 (108305252); [histone H3]-lysine9 N-trimethyltransferase EHMT: EHMT2 (108299809), EHMT1 (108287299); [histone H3]-lysine4 N-trimethyltransferase SETD1: SETD1A (108293904), SETD1B (108315141); [histone H3]-lysine36 N-trimethyltransferase: SETD2 (108305438); [histone H3]-lysine36 N-dimethyltransferase NSD2: NSD2 (108311573); [histone H3]-lysine4 N-dimethyltransferase / [histone H3]-lysine27 N-dimethyltransferase: NSD3 (108309922); [histone H3]-lysine4/36 N-trimethyltransferase SMYD: SMYD1 (108310012), SMYD3 (108306843), SMYD2 (108317212); [histone H3]-lysine79 N-trimethyltransferase: DOT1L (108288448); [histone H4]-lysine20 N-methyltransferase SETD8: KMT5A (108315116), 108294847; [histone H3]-lysine27 N-trimethyltransferase EZH2: EZH2 (108285619); [histone H3]-lysine4 N-methyltransferase: SETD7 (108285584); [histone H3]-lysine9 N-trimethyltransferase PRDM2: PRDM2 (108286702); [histone H3]-lysine36 N-dimethyltransferase SETMAR: 108292037; [histone H3]-lysine4 N-trimethyltransferase MLL4: KMT2B (108286344); [histone H3]-lysine27 N-trimethyltransferase EZH1: EZH1 (108289813); [histone H3]-lysine9 N-trimethyltransferase SETDB2: SETDB2 (108309521); calmodulin-lysine N-methyltransferase: CAMKMT (108315485); [histone H4]-lysine20 N-methyltransferase PRDM6: PRDM6 (108306767); [histone H3]-lysine4 N-trimethyltransferase PRDM7/9: 108288902, 108298629; [histone H3]-lysine9 N-methyltransferase: PRDM16 (108313857).
  Protein N6-methyl-L-lysine => Protein N6,N6-dimethyl-L-lysine. S-Adenosyl-L-methionine + Protein N6-methyl-L-lysine <=> S-Adenosyl-L-homocysteine + Protein N6,N6-dimethyl-L-lysine (R04866, EC 2.1.1.354, 2.1.1.355, 2.1.1.356, 2.1.1.357, 2.1.1.359, 2.1.1.360, 2.1.1.362, 2.1.1.370, 2.1.1.371, 2.1.1.60). Catalysed by [histone H3]-lysine4 N-trimethyltransferase ASH1L: ASH1L; [histone H3]-lysine4 N-trimethyltransferase MLL1: KMT2A; [histone H3]-lysine4 N-trimethyltransferase MLL2: KMT2D; [histone H3]-lysine4 N-trimethyltransferase MLL3: KMT2C; [histone H3]-lysine4 N-trimethyltransferase MLL5: KMT2E; [histone H3]-lysine9 N-trimethyltransferase SUV39H: SUV39H1, SUV39H2; [histone H3]-lysine9 N-trimethyltransferase EHMT: EHMT2, EHMT1; [histone H3]-lysine4 N-trimethyltransferase SETD1: SETD1A, SETD1B; [histone H3]-lysine36 N-trimethyltransferase: SETD2; [histone H3]-lysine36 N-dimethyltransferase NSD2: NSD2; [histone H3]-lysine4 N-dimethyltransferase / [histone H3]-lysine27 N-dimethyltransferase: NSD3; [histone H3]-lysine4/36 N-trimethyltransferase SMYD: SMYD1, SMYD3, SMYD2; [histone H3]-lysine79 N-trimethyltransferase: DOT1L; [histone H4]-N-methyl-L-lysine20 N-methyltransferase: KMT5B (108310169), KMT5C (108316620); [histone H3]-lysine27 N-trimethyltransferase EZH2: EZH2; [histone H3]-lysine9 N-trimethyltransferase PRDM2: PRDM2; [histone H3]-lysine36 N-dimethyltransferase SETMAR: 108292037; [histone H3]-lysine4 N-trimethyltransferase MLL4: KMT2B; [histone H3]-lysine27 N-trimethyltransferase EZH1: EZH1; [histone H3]-lysine9 N-trimethyltransferase SETDB2: SETDB2; calmodulin-lysine N-methyltransferase: CAMKMT; [histone H3]-lysine4 N-trimethyltransferase PRDM7/9: 108288902, 108298629.
  Protein N6,N6-dimethyl-L-lysine => Protein N6,N6,N6-trimethyl-L-lysine. S-Adenosyl-L-methionine + Protein N6,N6-dimethyl-L-lysine <=> S-Adenosyl-L-homocysteine + Protein N6,N6,N6-trimethyl-L-lysine (R04867, EC 2.1.1.354, 2.1.1.355, 2.1.1.356, 2.1.1.359, 2.1.1.360, 2.1.1.366, 2.1.1.60). Catalysed by [histone H3]-lysine4 N-trimethyltransferase ASH1L: ASH1L; [histone H3]-lysine4 N-trimethyltransferase MLL1: KMT2A; [histone H3]-lysine4 N-trimethyltransferase MLL2: KMT2D; [histone H3]-lysine4 N-trimethyltransferase MLL3: KMT2C; [histone H3]-lysine4 N-trimethyltransferase MLL5: KMT2E; [histone H3]-lysine9 N-trimethyltransferase SUV39H: SUV39H1, SUV39H2; [histone H3]-lysine9 N-trimethyltransferase EHMT: EHMT2, EHMT1; [histone H3]-N6,N6-dimethyl-lysine9 N-methyltransferase: SETDB1 (108316459); [histone H3]-lysine4 N-trimethyltransferase SETD1: SETD1A, SETD1B; [histone H3]-lysine36 N-trimethyltransferase: SETD2; [histone H3]-lysine36 N-dimethyltransferase NSD2: NSD2; [histone H3]-lysine4 N-dimethyltransferase / [histone H3]-lysine27 N-dimethyltransferase: NSD3; [histone H3]-lysine4/36 N-trimethyltransferase SMYD: SMYD1, SMYD3, SMYD2; [histone H3]-lysine79 N-trimethyltransferase: DOT1L; [histone H3]-lysine27 N-trimethyltransferase EZH2: EZH2; [histone H3]-lysine9 N-trimethyltransferase PRDM2: PRDM2; [histone H3]-lysine4 N-trimethyltransferase MLL4: KMT2B; [histone H3]-lysine27 N-trimethyltransferase EZH1: EZH1; [histone H3]-lysine9 N-trimethyltransferase SETDB2: SETDB2; calmodulin-lysine N-methyltransferase: CAMKMT; [histone H3]-lysine4 N-trimethyltransferase PRDM7/9: 108288902, 108298629.
  N6,N6,N6-Trimethyl-L-lysine => (3S)-3-Hydroxy-N6,N6,N6-trimethyl-L-lysine. N6,N6,N6-Trimethyl-L-lysine + 2-Oxoglutarate + Oxygen <=> (3S)-3-Hydroxy-N6,N6,N6-trimethyl-L-lysine + Succinate + CO2 (R03451, EC 1.14.11.8). Catalysed by trimethyllysine dioxygenase: TMLHE (108294365).
  4-Trimethylammoniobutanal => 4-Trimethylammoniobutanoate. 4-Trimethylammoniobutanal + NAD+ + H2O <=> 4-Trimethylammoniobutanoate + NADH + H+ (R03283, EC 1.2.1.3, 1.2.1.47). Catalysed by aldehyde dehydrogenase (NAD+): ALDH2 (108313968), ALDH3A2 (108293488), ALDH1B1 (108314299); aldehyde dehydrogenase family 9 member A1: ALDH9A1 (108308298); aldehyde dehydrogenase family 7 member A1: 108301874, ALDH7A1.
  4-Trimethylammoniobutanoate => Carnitine. 4-Trimethylammoniobutanoate + 2-Oxoglutarate + Oxygen <=> Carnitine + Succinate + CO2 (R02397, EC 1.14.11.1). Catalysed by gamma-butyrobetaine dioxygenase: BBOX1 (108311313).

## Compounds on the reference map, across all species
Acetyl-CoA; 2-Oxoglutarate; Glycine; Succinate; L-Lysine; Thiamin diphosphate; Butanoyl-CoA; Acetoacetate; 2-Oxoadipate; Acetoacetyl-CoA; L-Pipecolate; 5-Aminopentanoate; N6-(L-1,3-Dicarboxypropyl)-L-lysine; (S)-2,3,4,5-Tetrahydropyridine-2-carboxylate; Carnitine; Glutarate; Glutaryl-CoA; D-Lysine; Crotonoyl-CoA; L-2-Aminoadipate; 5-Aminopentanamide; (R)-2-Hydroxyglutarate; (3S)-3,6-Diaminohexanoate; (S)-3-Hydroxybutanoyl-CoA; 4-Trimethylammoniobutanal; 4-Trimethylammoniobutanoate; (3S,5S)-3,5-Diaminohexanoate; Procollagen 5-hydroxy-L-lysine; (3S)-3-Hydroxy-N6,N6,N6-trimethyl-L-lysine; Cadaverine; Protein lysine; N6-Acetyl-L-lysine; 5-Acetamidopentanoate; (S)-2-Hydroxyglutarate; 6-Amino-2-oxohexanoate; 5-Oxopentanoate; 5-Phosphooxy-L-lysine; (S)-5-Amino-3-oxohexanoic acid; N6,N6,N6-Trimethyl-L-lysine; D-Lysopine; L-2-Aminoadipate 6-semialdehyde; Delta1-Piperideine-2-carboxylate; 5-(D-Galactosyloxy)-L-lysine-procollagen; (2R,5S)-2,5-Diaminohexanoate; L-3-Aminobutyryl-CoA; Protein N6-methyl-L-lysine; Protein N6,N6-dimethyl-L-lysine; Protein N6,N6,N6-trimethyl-L-lysine; 6-Acetamido-2-oxohexanoate; 2-Amino-5-oxohexanoate; [Dihydrolipoyllysine-residue succinyltransferase] S-glutaryldihydrolipoyllysine; 5-Aminopentanal; Enzyme N6-(lipoyl)lysine; Enzyme N6-(dihydrolipoyl)lysine; L-Hydroxylysine; 4-Carboxy-1-hydroxybutyryl-ThPP

## Modules complete in this genome
  Lysine degradation, lysine => saccharopine => acetoacetyl-CoA (M00032)

## Related pathways
  Citrate cycle (TCA cycle); Biotin metabolism
